Monobactam biosynthesis - Pseudoalteromonas maricaloris DSM 15914
KEGG pathway pmaz00261
Organism: Pseudoalteromonas maricaloris DSM 15914 (Prokaryotes > Bacteria > other Gammaproteobacteria > Pseudoalteromonas)
Genes are placed on KEGG's reference pathway by orthology. The organism may not use every step.
Class: Metabolism > Biosynthesis of other secondary metabolites

[Reactions]
  L-Aspartate => 4-Phospho-L-aspartate. ATP + L-Aspartate <=> ADP + 4-Phospho-L-aspartate (R00480, EC 2.7.2.4). Catalysed by aspartate kinase: lysC (R5H13_07895), R5H13_13680; bifunctional aspartokinase / homoserine dehydrogenase 1: thrA (R5H13_14175); bifunctional aspartokinase / homoserine dehydrogenase 2: metL (R5H13_01770).
  Sulfate => Adenylyl sulfate. ATP + Sulfate <=> Diphosphate + Adenylyl sulfate (R00529, EC 2.7.7.4). Catalysed by sulfate adenylyltransferase subunit 1: cysN (R5H13_01550); sulfate adenylyltransferase subunit 2: cysD (R5H13_01555).
  Pyruvate + L-Aspartate 4-semialdehyde => (2S,4S)-4-Hydroxy-2,3,4,5-tetrahydrodipicolinate. L-Aspartate 4-semialdehyde + Pyruvate <=> (2S,4S)-4-Hydroxy-2,3,4,5-tetrahydrodipicolinate + H2O (R10147, EC 4.3.3.7). Catalysed by 4-hydroxy-tetrahydrodipicolinate synthase: dapA (R5H13_01275), R5H13_08090, R5H13_20460.
  (2S,4S)-4-Hydroxy-2,3,4,5-tetrahydrodipicolinate => 2,3,4,5-Tetrahydrodipicolinate. 2,3,4,5-Tetrahydrodipicolinate + NAD+ + H2O <=> (2S,4S)-4-Hydroxy-2,3,4,5-tetrahydrodipicolinate + NADH + H+ (R04198, EC 1.17.1.8). Catalysed by 4-hydroxy-tetrahydrodipicolinate reductase: dapB (R5H13_07585).
  (2S,4S)-4-Hydroxy-2,3,4,5-tetrahydrodipicolinate => 2,3,4,5-Tetrahydrodipicolinate. 2,3,4,5-Tetrahydrodipicolinate + NADP+ + H2O <=> (2S,4S)-4-Hydroxy-2,3,4,5-tetrahydrodipicolinate + NADPH + H+ (R04199, EC 1.17.1.8). Catalysed by 4-hydroxy-tetrahydrodipicolinate reductase: dapB.
  L-Tyrosine + 4-Hydroxyphenylglyoxylate => L-4-Hydroxyphenylglycine + 3-(4-Hydroxyphenyl)pyruvate. 4-Hydroxyphenylglyoxylate + L-Tyrosine <=> L-4-Hydroxyphenylglycine + 3-(4-Hydroxyphenyl)pyruvate (R06626, EC 2.6.1.103). Catalysed by (S)-3,5-dihydroxyphenylglycine transaminase: R5H13_00580.

[Other genes on the map]
  R5H13_06000: aspartate-semialdehyde dehydrogenase [K00133; EC 1.2.1.11]
  asd (R5H13_21290): aspartate-semialdehyde dehydrogenase [K00133; EC 1.2.1.11]
